L-histidine degradation into L-glutamate in Rhynochetos jubatus

Class: Amino-acid degradation. Proteins placed by automatic annotation (unreviewed entries).

Sub-pathway: N-formimidoyl-L-glutamate from L-histidine
Step 3 of 3: imidazolonepropionase (EC 3.5.2.7). Genes: Amdhd1 (RHYJUB_R06516, A0A7K6SBB5)
  4-imidazolone-5-propanoate + H2O = N-formimidoyl-L-glutamate [RHEA:23660]

Not placed at a step:
Other members. Genes: Ftcd (RHYJUB_R11492, A0A7K6SF03)
